Disease: Ferguson-Smith tumor
Species: Mus musculus
Database: Rat Genome Database disease ontology annotations
Identifier: DOID:5585
Synonyms: epithelioma, self-healing squamous, 1; ESS1; familial keratoacanthoma; Ferguson-Smith type epithelioma; MSSE; multiple self-healing epithelioma of Ferguson-Smith
Parent terms: is a keratoacanthoma
Evidence codes: ISO sequence orthology

Genes annotated directly (1):
- Tgfbr1 (transforming growth factor, beta receptor I): ISO from OMIM; ISO from ClinVar PMID:10025408; ISO from CTD PMID:21358634
